RNA polymerase in Periweissella cryptocerci 26KH-42

Genome GCF_004358325.1 (Bacilli); 8 of 16 orthologous groups present.

- RpoA, DNA-directed RNA polymerase, alpha subunit/40 kD subunit (COG0202): EQG49_RS05785 (WP_133363084.1, 314 aa)
- RpoB, DNA-directed RNA polymerase, beta subunit/140 kD subunit (COG0085): EQG49_RS05985 (WP_133363123.1, 1192 aa)
- RpoC, DNA-directed RNA polymerase, beta' subunit/160 kD subunit (COG0086): EQG49_RS05980 (WP_133363122.1, 1218 aa)
- RpoD, DNA-directed RNA polymerase, sigma subunit (sigma70/sigma32) (COG0568): EQG49_RS00065 (WP_133362029.1, 373 aa)
- RpoE, DNA-directed RNA polymerase specialized sigma subunit, sigma24 family (COG1595): EQG49_RS00425 (WP_133362099.1, 164 aa), EQG49_RS04390 (WP_165964780.1, 174 aa), EQG49_RS04770 (WP_165964789.1, 194 aa), EQG49_RS11795 (WP_133364164.1, 165 aa)
- RpoE, DNA-directed RNA polymerase, delta subunit (COG3343): EQG49_RS08190 (WP_133363526.1, 197 aa)
- RpoEps, DNA-dependent RNA polymerase auxiliary subunit epsilon (COG5503): EQG49_RS13145 (WP_133364419.1, 70 aa)
- RpoZ, DNA-directed RNA polymerase, subunit K/omega (COG1758): EQG49_RS01830 (WP_133362369.1, 79 aa)
Not found in this genome: RpoF (COG1460), RpoN (COG1508), FliA (COG1191), RPB5 (COG2012), RPB7 (COG1095), RPB9 (COG1594), RPB11 (COG1761), RPC10 (COG1996)
